# Protein homeostasis > ubiquitin-proteasome system > ubiquitin-fold protein deconjugation > SUMO deconjugation > protease (ELS)

Organism: Hordeum vulgare
Source: MapMan bin assignment (PLAZA 5.0)

Genes assigned to this bin (3):
- Horvu_MOREX_2H01G127500
- Horvu_MOREX_3H01G270800
- Horvu_MOREX_4H01G259200

Identifier: 19.2.3.2.1
Parent bin: Protein homeostasis > ubiquitin-proteasome system > ubiquitin-fold protein deconjugation > SUMO deconjugation
